A KEGG organism pathway
Organism: Roseomonas fluvialis (Prokaryotes > Bacteria > Alphaproteobacteria > Roseomonas)
Derived from the reference map by orthology, which does not show that the pathway is active here.
Only part of this genome's gene assignments is listed here.

[Reactions]
* 2,3-Dihydroxybenzoate => Catechol. 2,3-Dihydroxybenzoate <=> Catechol + CO2 (R00821, EC 4.1.1.46). Catalysed by 2,3-dihydroxybenzoate decarboxylase: Rmf_40430.
* Benzoyl phosphate => Benzoate. Benzoyl phosphate + H2O <=> Benzoate + Orthophosphate (R01421, EC 3.6.1.7). Catalysed by acylphosphatase: acyP (Rmf_40850).
* (S)-Mandelate <=> (R)-Mandelate (R03791, EC 5.1.2.2). Catalysed by mandelate racemase: Rmf_44200.
* Crotonoyl-CoA => (S)-3-Hydroxybutanoyl-CoA. (S)-3-Hydroxybutanoyl-CoA <=> Crotonoyl-CoA + H2O (R03026, EC 4.2.1.17). Catalysed by enoyl-CoA hydratase: Rmf_52660.
* Benzamide => Benzoate. Benzamide + H2O <=> Benzoate + Ammonia (R05590, EC 3.5.1.4). Catalysed by amidase: Rmf_07280, Rmf_08580, Rmf_35510.
* 3-Hydroxy-5-oxohexanoate => 3-Hydroxy-5-oxohexanoyl-CoA. 3-Hydroxy-5-oxohexanoate + Acetyl-CoA <=> 3-Hydroxy-5-oxohexanoyl-CoA + Acetate (R07832, EC 2.8.3.8). Catalysed by acetate CoA/acetoacetate CoA-transferase alpha subunit: Rmf_25560; acetate CoA/acetoacetate CoA-transferase beta subunit: Rmf_25570.
* Links 4-Nitrobenzoate and 4-Hydroxylaminobenzoate. 4-Nitrobenzoate + 2 NADPH + 2 H+ <=> 4-Hydroxylaminobenzoate + 2 NADP+ + H2O (R13557, EC 1.7.1.-). Catalysed by 4-nitrobenzoate reductase: Rmf_37850.

The pathway described above: Aminobenzoate degradation - Roseomonas fluvialis
KEGG pathway rfl00627
Class: Metabolism > Xenobiotics biodegradation and metabolism
